Organism: Elaeis guineensis
Source: MapMan bin assignment (PLAZA 5.0)

Chaperone component (2):
p5.00_sc00002_p0227 p5.00_sc00023_p0043

Membrane anchor component PEX3 (2):
p5.00_sc00061_p0030, p5.00_sc00008_p0144

PEX3-recruiting component PEX16 (1):
p5.00_sc00437_p0002

MapMan bin: Protein translocation > peroxisome > PEX19 insertion system
Identifier: 23.4.2
Parent bin: Protein translocation > peroxisome
Child terms with annotated genes: Protein translocation > peroxisome > PEX19 insertion system > chaperone component PEX19 (2); Protein translocation > peroxisome > PEX19 insertion system > membrane anchor component PEX3 (2); Protein translocation > peroxisome > PEX19 insertion system > PEX3-recruiting component PEX16 (1)
